Lanosterol biosynthesis in Candida viswanathii

Class: Terpene metabolism. Proteins placed by automatic annotation (unreviewed entries).

Sub-pathway: lanosterol from farnesyl diphosphate
Step 2 of 3: squalene monooxygenase (EC 1.14.14.17). Genes: ERG1 (Cantr_00720, A0A367YGJ2)
  squalene + reduced [NADPH--hemoprotein reductase] + O2 = (S)-2,3-epoxysqualene + oxidized [NADPH--hemoprotein reductase] + H2O + H(+) [RHEA:25282]
